Pathway: Ubiquinone and other terpenoid-quinone biosynthesis - Lactobacillus delbrueckii subsp. bulgaricus ND02
KEGG pathway lde00130
Organism: Lactobacillus delbrueckii subsp. bulgaricus ND02 (Prokaryotes > Bacteria > Bacilli > Lactobacillus)
Genes are placed on KEGG's reference pathway by orthology. The organism may not use every step.
Class: Metabolism > Metabolism of cofactors and vitamins

[Reactions]
  Phylloquinone => Phylloquinol. Phylloquinone + NADH + H+ <=> Phylloquinol + NAD+ (R03816, EC 1.6.5.2). Catalysed by NAD(P)H dehydrogenase (quinone): LDBND_0033.
  Menaquinone => Menaquinol. Menaquinone + H+ + NADH <=> Menaquinol + NAD+ (R02964, EC 1.6.5.2). Catalysed by NAD(P)H dehydrogenase (quinone): LDBND_0033.
